Pathway: Pentose and glucuronate interconversions - Blastomyces gilchristii
KEGG pathway bgh00040
Organism: Blastomyces gilchristii (Eukaryotes > Fungi > Ascomycetes > Eurotiomycetes)
Projected from a reference pathway through KEGG orthologs, so not all of it need apply to this organism.
Class: Metabolism > Carbohydrate metabolism

[Galacturonate degradation, fungi, galacturonate => glycerol (module M00630, partly present)]
1. D-Galacturonate => L-Galactonate. L-Galactonate + NADP+ <=> D-Galacturonate + NADPH + H+ (R07676, EC 1.1.1.-). Catalysed by D-galacturonate reductase: BDBG_02904. Alternatively: L-Galactonate + NAD+ <=> D-Galacturonate + NADH + H+ (R10565, EC 1.1.1.-). Catalysed by D-galacturonate reductase: BDBG_02904.
2. L-Galactonate => 2-Dehydro-3-deoxy-L-galactonate. Reaction R10532. No gene is listed for this step.
3. 2-Dehydro-3-deoxy-L-galactonate => L-Glyceraldehyde. Reaction R10550. No gene is listed for this step.
4. L-Glyceraldehyde => Glycerol. L-Glyceraldehyde + NADPH + H+ <=> Glycerol + NADP+ (R10563, EC 1.1.1.372). Catalysed by L-glyceraldehyde reductase: BDBG_00706.

[Further reactions]
* D-Glucuronate <=> L-Gulonate. L-Gulonate + NADP+ <=> D-Glucuronate + NADPH + H+ (R01481, EC 1.1.1.2). Catalysed by alcohol dehydrogenase (NADP+): BDBG_04035, BDBG_05913.
* L-Xylulose <=> Xylitol. Xylitol + NADP+ <=> L-Xylulose + NADPH + H+ (R01904, EC 1.1.1.10). Catalysed by L-xylulose reductase: BDBG_02362.
* Xylitol <=> D-Xylulose. Xylitol + NAD+ <=> D-Xylulose + NADH + H+ (R01896, EC 1.1.1.14, 1.1.1.9). Catalysed by L-iditol 2-dehydrogenase: BDBG_06386; D-xylulose reductase: BDBG_02009.
* D-Xylulose <=> D-Xylulose 5-phosphate. ATP + D-Xylulose <=> ADP + D-Xylulose 5-phosphate (R01639, EC 2.7.1.17). Catalysed by xylulokinase: BDBG_04542.
* D-Glucose 1-phosphate => UDP-glucose. UTP + D-Glucose 1-phosphate <=> Diphosphate + UDP-glucose (R00289, EC 2.7.7.9). Catalysed by UTP--glucose-1-phosphate uridylyltransferase: BDBG_04728.
* 2-Dehydro-3-deoxy-D-gluconate <=> (4S)-4,6-Dihydroxy-2,5-dioxohexanoate. 2-Dehydro-3-deoxy-D-gluconate + NAD+ <=> (4S)-4,6-Dihydroxy-2,5-dioxohexanoate + NADH + H+ (R01542, EC 1.1.1.127). Catalysed by 2-dehydro-3-deoxy-D-gluconate 5-dehydrogenase: BDBG_07461, BDBG_08842.
* D-Ribulose 5-phosphate <=> D-Xylulose 5-phosphate (R01529, EC 5.1.3.1). Catalysed by ribulose-phosphate 3-epimerase: BDBG_00011.
* L-Arabitol <=> L-Xylulose. L-Arabitol + NAD+ <=> L-Xylulose + NADH + H+ (R01903, EC 1.1.1.12). Catalysed by L-arabinitol 4-dehydrogenase: BDBG_07601.
* D-Arabitol <=> D-Xylulose. D-Arabitol + NADP+ <=> D-Xylulose + NADPH + H+ (R07143, EC 1.1.1.287). Catalysed by D-arabinitol dehydrogenase (NADP+): BDBG_05375.
* D-Arabitol <=> D-Ribulose. D-Arabitol + NADP+ <=> D-Ribulose + NADPH + H+ (R07144, EC 1.1.1.287). Catalysed by D-arabinitol dehydrogenase (NADP+): BDBG_05375.

[Compounds on the reference map, across all species]
Pyruvate; 2-Oxoglutarate; UDP-glucose; D-Glucose 1-phosphate; Glycerone phosphate; Glycerol; UDP-glucuronate; D-Xylose; D-Glucuronate; D-Ribulose 5-phosphate; 2-Dehydro-3-deoxy-D-gluconate; D-Arabinose; D-Xylulose 5-phosphate; L-Arabinose; Glycolaldehyde; D-Ribulose; D-Xylulose; L-Xylulose; D-Galacturonate; Xylitol; 2,5-Dioxopentanoate; Pectate; Ribitol; D-Lyxose; D-Xylonate; L-Ribulose; D-Mannonate; L-Arabitol; D-Tagaturonate; 3-Dehydro-L-gulonate; Pectin; CDP-ribitol; L-Gulonate; D-Altronate; D-Fructuronate; D-Ribitol 5-phosphate; L-Ribulose 5-phosphate; L-Lyxose; D-Arabitol; D-Xylonolactone; Digalacturonate; L-Glyceraldehyde; D-Xylono-1,4-lactone; beta-D-Glucuronoside; L-Xylulose 5-phosphate; 2-Dehydro-3-deoxy-D-xylonate; 5-Dehydro-4-deoxy-D-glucuronate; (4S)-4,6-Dihydroxy-2,5-dioxohexanoate; (4R,5S)-4,5,6-Trihydroxy-2,3-dioxohexanoate; D-Glucuronate 1-phosphate; L-Xylonate; L-Lyxonate; 4-(4-Deoxy-alpha-D-gluc-4-enuronosyl)-D-galacturonate; L-Xylulose 1-phosphate; 3-Dehydro-L-gulonate 6-phosphate; L-Galactonate; 2-Dehydro-3-deoxy-L-galactonate; D-Ribulose 1-phosphate; 4-Deoxy-L-threo-hex-4-enopyranuronate

[Related pathways]
* Glycolysis / Gluconeogenesis; Citrate cycle (TCA cycle); Pentose phosphate pathway; Galactose metabolism; Ascorbate and aldarate metabolism; Starch and sucrose metabolism; Amino sugar and nucleotide sugar metabolism; Glycerolipid metabolism; Inositol phosphate metabolism; Riboflavin metabolism
